Tetrahydrofolate interconversion in Bifidobacterium dentium Bd1

Class: One-carbon metabolism. Proteins placed by automatic annotation (unreviewed entries).

Member: glycine hydroxymethyltransferase (EC 2.1.2.1). Genes: glyA (BDP_1264, D2QAP7)
  (6R)-5,10-methylene-5,6,7,8-tetrahydrofolate + glycine + H2O = (6S)-5,6,7,8-tetrahydrofolate + L-serine [RHEA:15481]
Member: methylenetetrahydrofolate reductase (NADH) (EC 1.5.1.54); methylenetetrahydrofolate reductase [NAD(P)H] (EC 1.5.1.20). Genes: fadh2 (BDP_1086, D2QA88)
  (6S)-5-methyl-5,6,7,8-tetrahydrofolate + NAD(+) = (6R)-5,10-methylene-5,6,7,8-tetrahydrofolate + NADH + H(+) [RHEA:19821]
Member: methylenetetrahydrofolate dehydrogenase (NADP(+)) (EC 1.5.1.5); methenyltetrahydrofolate cyclohydrolase (EC 3.5.4.9). Genes: folD (BDP_0899, D2Q9R7)
  (6R)-5,10-methylene-5,6,7,8-tetrahydrofolate + NADP(+) = (6R)-5,10-methenyltetrahydrofolate + NADPH [RHEA:22812]
  (6R)-5,10-methenyltetrahydrofolate + H2O = (6R)-10-formyltetrahydrofolate + H(+) [RHEA:23700]
Other members. Genes: fhs (BDP_0257, D2Q7W6)
